Lipid metabolism > lipid droplet-associated activities > dehydrogenase (STEROLEOSIN/SLO/HSD)
Beta vulgaris, MapMan bin assignment (PLAZA 5.0)

Identifier: 5.9.4
Parent bin: Lipid metabolism > lipid droplet-associated activities

Genes assigned to this bin (2):
- EL10Ac5g11382
- EL10Ac1g01639
